Fatty acid beta-oxidation in Zhouia amylolytica AD3

Class: Lipid metabolism. Proteins placed by automatic annotation (unreviewed entries).

Member: 3-hydroxyacyl-CoA dehydrogenase (EC 1.1.1.35). Genes: P278_17020 (W2UP73)
  a (3S)-3-hydroxyacyl-CoA + NAD(+) = a 3-oxoacyl-CoA + NADH + H(+) [RHEA:22432]
